Starch and sucrose metabolism - Salmo salar (Atlantic salmon)
KEGG pathway sasa00500
Organism: Salmo salar (Atlantic salmon) (Eukaryotes > Animals > Fishes > other Teleostei)
Genes are placed on KEGG's reference pathway by orthology. The organism may not use every step.
Class: Metabolism > Carbohydrate metabolism

[Glycogen biosynthesis, glucose-1P => glycogen/starch (module M00854, complete in this genome)]
1) D-Glucose 1-phosphate => UDP-glucose. UTP + D-Glucose 1-phosphate <=> Diphosphate + UDP-glucose (R00289, EC 2.7.7.9). Catalysed by UTP--glucose-1-phosphate uridylyltransferase: ugpa (100195257), 106585850.
2) UDP-glucose => Amylose. UDP-glucose + Amylose <=> UDP + Amylose (R00292, EC 2.4.1.11). Catalysed by glycogen synthase: gys2 (106566433), 106601949, 106601986, gys1 (106606415); glycogenin: glyg (100194801), 106575201, 106575442, GLYG (106579759), 106591034.
3) From the substrate of step 1: D-Glucose 1-phosphate => ADP-glucose. Reaction R00948. No gene is listed for this step.
4) ADP-glucose => Amylose. Reaction R02421. No gene is listed for this step.
5) Amylose <=> Starch (R02110, EC 2.4.1.18). Catalysed by 1,4-alpha-glucan branching enzyme: gbe1a (106563934).

[Glycogen degradation, glycogen => glucose-6P (module M00855, complete in this genome)]
1) Starch => D-Glucose 1-phosphate. Starch + Orthophosphate <=> Amylose + D-Glucose 1-phosphate (R02111, EC 2.4.1.1). Catalysed by glycogen phosphorylase: pygma (100194564), pygb (100380295), pygma (106563660), PYGM (106577533), 106603056, PYGM (106608595), PYGM (106611459); glycogen debranching enzyme: 106568905, 106578509, 106599117.
2) D-Glucose 1-phosphate <=> D-Glucose 6-phosphate (R08639, EC 5.4.2.2). Catalysed by phosphoglucomutase: pgm1 (100194572), pgm1 (106560477), 106568718.

[Further reactions]
D-Glucose => D-Glucose 6-phosphate. ATP + D-Glucose <=> ADP + D-Glucose 6-phosphate (R00299, EC 2.7.1.1, 2.7.1.2). Catalysed by hexokinase: 106564733, 106568009, 106580495, hk2 (106585103), 106587516, 106589825, hk1 (106612430), hkdc1 (106612435); glucokinase: gk (106580581), 106585167.
D-Glucose 6-phosphate => D-Glucose. D-Glucose 6-phosphate + H2O <=> D-Glucose + Orthophosphate (R00303, EC 3.1.3.9). Catalysed by glucose-6-phosphatase: 106579337, g6pc2 (106586204), 106589305, g6pc1a.1 (106589306), g6pc3 (106589637), 106601296, 106607196.
alpha,alpha-Trehalose => D-Glucose. alpha,alpha-Trehalose + H2O <=> 2 D-Glucose (R00010, EC 3.2.1.28). Catalysed by alpha,alpha-trehalase: 106613397.
D-Glucose 6-phosphate <=> D-Fructose 6-phosphate (R00771, EC 5.3.1.9). Catalysed by glucose-6-phosphate isomerase: gpia (100196524), 106562377, 106587569.
D-Glucose 1-phosphate => alpha-D-Glucose 1,6-bisphosphate. 3-Phospho-D-glyceroyl phosphate + D-Glucose 1-phosphate <=> 3-Phospho-D-glycerate + alpha-D-Glucose 1,6-bisphosphate (R01660, EC 2.7.1.106). Catalysed by glucose-1,6-bisphosphate synthase: pgm2l1 (106612444).
Cellobiose => D-Glucose. Cellobiose + H2O <=> 2 D-Glucose (R00306, EC 3.2.1.21). Catalysed by beta-glucosidase: gba3 (106577614).
Cellodextrin => Cellobiose + D-Glucose. Cellodextrin + (n-2) H2O <=> (n-2) D-Glucose + Cellobiose (R02887, EC 3.2.1.21). Catalysed by beta-glucosidase: gba3.
Starch => D-Glucose. Starch + H2O <=> D-Glucose + Starch (R01790, EC 3.2.1.3). Catalysed by maltase-glucoamylase: si (106613210).
Starch <=> Dextrin + Maltose (R02112, EC 3.2.1.1). Catalysed by alpha-amylase: 100136478, 106578483.
Maltose => D-Glucose. Maltose + H2O <=> 2 D-Glucose (R00028, EC 3.2.1.20). Catalysed by maltase-glucoamylase: si; lysosomal alpha-glucosidase: 106564132, 106588841, 106595381, gaa (106601771).
Dextrin => D-Glucose. Dextrin + H2O <=> D-Glucose + Dextrin (R01791, EC 3.2.1.3). Catalysed by maltase-glucoamylase: si.
Maltodextrin => Maltose. Maltodextrin + H2O <=> Maltose (R11262, EC 3.2.1.1). Catalysed by alpha-amylase: 100136478, 106578483.
UDP-glucose => D-Glucose 1-phosphate. UDP-glucose + H2O <=> UMP + D-Glucose 1-phosphate (R00287, EC 3.6.1.9). Catalysed by ectonucleotide pyrophosphatase/phosphodiesterase family member 1/3: enpp3 (100380852), enpp1 (106571209), 106588363.
Sucrose => D-Glucose + D-Fructose. Sucrose + H2O <=> D-Fructose + D-Glucose (R00801, EC 3.2.1.20). Catalysed by maltase-glucoamylase: si; lysosomal alpha-glucosidase: 106564132, 106588841, 106595381, gaa.
D-Fructose => D-Fructose 6-phosphate. ATP + D-Fructose <=> ADP + D-Fructose 6-phosphate (R00760, EC 2.7.1.1). Catalysed by hexokinase: 106564733, 106568009, 106580495, hk2, 106587516, 106589825, hk1, hkdc1.
beta-D-Glucoside => D-Glucose. beta-D-Glucoside + H2O <=> D-Glucose + ROH (R03527, EC 3.2.1.21). Catalysed by beta-glucosidase: gba3.

[Other genes on the map]
pgm2 (106595213): phosphoglucomutase 2 [K15779; EC 5.4.2.2, 5.4.2.7]

[Modules complete in this genome]
Glycogen degradation, glycogen => glucose-6P (M00855)
Glycogen biosynthesis, glucose-1P => glycogen/starch (M00854)
